Leukotriene B4 biosynthesis in Loxia leucoptera

Class: Lipid metabolism. Proteins placed by automatic annotation (unreviewed entries).

Member: leukotriene-A4 hydrolase (EC 3.3.2.6). Genes: Lta4h (LOXLEU_R07216, A0A7K9H4Z6)
  leukotriene A4 + H2O = leukotriene B4 [RHEA:22324]
